L-isoleucine biosynthesis in Thermoactinomyces daqus

Class: Amino-acid biosynthesis. Proteins placed by automatic annotation (unreviewed entries).

Sub-pathway: 2-oxobutanoate from L-threonine
Step 1 of 1: threonine ammonia-lyase (EC 4.3.1.19). Genes: ilvA (H1164_14080, A0A7W1XCH7)
  L-threonine = 2-oxobutanoate + NH4(+) [RHEA:22108]

Sub-pathway: L-isoleucine from 2-oxobutanoate
Step 1 of 4: acetolactate synthase (EC 2.2.1.6). Genes: ilvN (H1164_01315, A0A7W1X7J1), ilvB (H1164_01320, A0A7W1X7J2)
  2 pyruvate + H(+) = (2S)-2-acetolactate + CO2 [RHEA:25249]
Step 2 of 4: ketol-acid reductoisomerase (NADP(+)) (EC 1.1.1.86); ketol-acid reductoisomerase [NAD(P)(+)] (EC 1.1.1.383). Genes: ilvC (H1164_01310, A0A7W2AGD7)
  (2R)-2,3-dihydroxy-3-methylbutanoate + NADP(+) = (2S)-2-acetolactate + NADPH + H(+) [RHEA:22068]
  (2R,3R)-2,3-dihydroxy-3-methylpentanoate + NADP(+) = (S)-2-ethyl-2-hydroxy-3-oxobutanoate + NADPH + H(+) [RHEA:13493]
Step 3 of 4: dihydroxy-acid dehydratase (EC 4.2.1.9). Genes: ilvD (H1164_01325, A0A7W1X7R3)
  (2R)-2,3-dihydroxy-3-methylbutanoate = 3-methyl-2-oxobutanoate + H2O [RHEA:24809]
  (2R,3R)-2,3-dihydroxy-3-methylpentanoate = (S)-3-methyl-2-oxopentanoate + H2O [RHEA:27694]
Step 4 of 4: branched-chain-amino-acid transaminase (EC 2.6.1.42). Genes: ilvE (H1164_00405, A0A7W1X7A3)
  L-valine + 2-oxoglutarate = 3-methyl-2-oxobutanoate + L-glutamate [RHEA:24813]
  L-leucine + 2-oxoglutarate = 4-methyl-2-oxopentanoate + L-glutamate [RHEA:18321]
  L-isoleucine + 2-oxoglutarate = (S)-3-methyl-2-oxopentanoate + L-glutamate [RHEA:24801]
